Pathway: Amino sugar and nucleotide sugar metabolism - Lawsonibacter asaccharolyticus
KEGG pathway lasa00520
Organism: Lawsonibacter asaccharolyticus (Prokaryotes > Bacteria > Clostridia > Lawsonibacter)
The steps and any description are KEGG's general ones. This genome's genes are matched to them by orthology.
Class: Metabolism > Carbohydrate metabolism

## UDP-MurNAc biosynthesis, Fru-6P => UDP-MurNAc (module M00995, complete in this genome)
1) D-Fructose 6-phosphate => D-Glucosamine 6-phosphate. L-Glutamine + D-Fructose 6-phosphate <=> L-Glutamate + D-Glucosamine 6-phosphate (R00768, EC 2.6.1.16). Catalysed by glutamine---fructose-6-phosphate transaminase (isomerizing): glmS (L9O85_08430).
2) D-Glucosamine 6-phosphate <=> alpha-D-Glucosamine 1-phosphate. alpha-D-Glucosamine 1-phosphate <=> D-Glucosamine 6-phosphate (R02060, EC 5.4.2.10). Catalysed by phosphoglucosamine mutase: glmM (L9O85_07675).
3) alpha-D-Glucosamine 1-phosphate => N-Acetyl-alpha-D-glucosamine 1-phosphate. Acetyl-CoA + alpha-D-Glucosamine 1-phosphate <=> CoA + N-Acetyl-alpha-D-glucosamine 1-phosphate (R05332, EC 2.3.1.157). Catalysed by bifunctional UDP-N-acetylglucosamine pyrophosphorylase / glucosamine-1-phosphate N-acetyltransferase: L9O85_11085.
4) N-Acetyl-alpha-D-glucosamine 1-phosphate => UDP-N-acetyl-alpha-D-glucosamine. UTP + N-Acetyl-alpha-D-glucosamine 1-phosphate <=> Diphosphate + UDP-N-acetyl-alpha-D-glucosamine (R00416, EC 2.7.7.23). Catalysed by bifunctional UDP-N-acetylglucosamine pyrophosphorylase / glucosamine-1-phosphate N-acetyltransferase: L9O85_11085.
5) UDP-N-acetyl-alpha-D-glucosamine => UDP-N-acetyl-3-(1-carboxyvinyl)-D-glucosamine. Phosphoenolpyruvate + UDP-N-acetyl-alpha-D-glucosamine <=> UDP-N-acetyl-3-(1-carboxyvinyl)-D-glucosamine + Orthophosphate (R00660, EC 2.5.1.7). Catalysed by UDP-N-acetylglucosamine 1-carboxyvinyltransferase: L9O85_01875, murA (L9O85_03475).
6) UDP-N-acetyl-3-(1-carboxyvinyl)-D-glucosamine => UDP-N-acetylmuramate. UDP-N-acetylmuramate + NAD+ <=> UDP-N-acetyl-3-(1-carboxyvinyl)-D-glucosamine + NADH + H+ (R03191, EC 1.3.1.98). Catalysed by UDP-N-acetylmuramate dehydrogenase: murB (L9O85_06175). Alternatively: UDP-N-acetylmuramate + NADP+ <=> UDP-N-acetyl-3-(1-carboxyvinyl)-D-glucosamine + NADPH + H+ (R03192, EC 1.3.1.98). Catalysed by UDP-N-acetylmuramate dehydrogenase: murB.

## UDP-Galf biosynthesis, UDP-Glc => UDP-Galf (module M01004, complete in this genome)
1) UDP-glucose <=> UDP-alpha-D-galactose (R00291, EC 5.1.3.2). Catalysed by UDP-glucose 4-epimerase: galE (L9O85_02040).
2) UDP-alpha-D-galactose <=> UDP-alpha-D-galactofuranose (R00505, EC 5.4.99.9). Catalysed by UDP-galactopyranose mutase: glf (L9O85_14800).

## UDP-Glc biosynthesis, Glc => UDP-Glc (module M00549, partly present)
1) alpha-D-Glucose => alpha-D-Glucose 6-phosphate. ATP + alpha-D-Glucose <=> ADP + alpha-D-Glucose 6-phosphate (R01786, EC 2.7.1.2). Catalysed by glucokinase: L9O85_10120.
2) alpha-D-Glucose 6-phosphate <=> D-Glucose 1-phosphate. D-Glucose 1-phosphate <=> alpha-D-Glucose 6-phosphate (R00959, EC 5.4.2.2). Catalysed by phosphoglucomutase: L9O85_01890, L9O85_12235.
3) D-Glucose 1-phosphate <=> UDP-glucose. Reaction R00289. No gene is listed for this step.

## GDP-Man biosynthesis, Man => GDP-Man (module M01015, partly present)
1) D-Mannose => D-Mannose 6-phosphate. Reaction R01326. No gene is listed for this step.
2) D-Mannose 6-phosphate <=> D-Mannose 1-phosphate (R01818, EC 5.4.2.8). Catalysed by mannose-1-phosphate guanylyltransferase / phosphomannomutase: L9O85_01515.
3) D-Mannose 1-phosphate <=> GDP-mannose. GTP + D-Mannose 1-phosphate <=> Diphosphate + GDP-mannose (R00885, EC 2.7.7.13). Catalysed by mannose-1-phosphate guanylyltransferase / phosphomannomutase: L9O85_01515.

## Further reactions
D-Glucosamine 6-phosphate => D-Fructose 6-phosphate. D-Glucosamine 6-phosphate + H2O <=> D-Fructose 6-phosphate + Ammonia (R00765, EC 3.5.99.6). Catalysed by glucosamine-6-phosphate deaminase: nagB (L9O85_06315).
UDP-N-acetyl-alpha-D-glucosamine <=> UDP-N-acetyl-D-mannosamine (R00420, EC 5.1.3.14). Catalysed by UDP-N-acetylglucosamine 2-epimerase (non-hydrolysing): wecB (L9O85_06410).
N-Acetyl-D-glucosamine <=> N-Acetyl-D-mannosamine (R01207, EC 5.1.3.8). Catalysed by N-acylglucosamine 2-epimerase: L9O85_06330.
N-Acetyl-D-glucosamine 6-phosphate => D-Glucosamine 6-phosphate. N-Acetyl-D-glucosamine 6-phosphate + H2O <=> D-Glucosamine 6-phosphate + Acetate (R02059, EC 3.5.1.25). Catalysed by N-acetylglucosamine-6-phosphate deacetylase: nagA (L9O85_06320).
Chitobiose => N-Acetyl-D-glucosamine. Chitobiose + H2O <=> 2 N-Acetyl-D-glucosamine (R00022, EC 3.2.1.52). Catalysed by beta-N-acetylhexosaminidase: L9O85_00130.
alpha-D-Glucose 6-phosphate <=> beta-D-Fructose 6-phosphate (R02740, EC 5.3.1.9). Catalysed by glucose-6-phosphate isomerase: L9O85_14305.
alpha-D-Glucose 6-phosphate <=> D-Fructose 6-phosphate (R13199, EC 5.3.1.9). Catalysed by glucose-6-phosphate isomerase: L9O85_14305.
D-Glucose 1-phosphate <=> ADP-glucose. ATP + D-Glucose 1-phosphate <=> Diphosphate + ADP-glucose (R00948, EC 2.7.7.27). Catalysed by glucose-1-phosphate adenylyltransferase: glgD (L9O85_01665), L9O85_01670.
UDP-L-arabinose <=> UDP-L-arabinofuranose (R09009, EC 5.4.99.9). Catalysed by UDP-galactopyranose mutase: glf.
D-Fructose => D-Fructose 6-phosphate. ATP + D-Fructose <=> ADP + D-Fructose 6-phosphate (R00760, EC 2.7.1.4). Catalysed by fructokinase: L9O85_01335.

## Other genes on the map
L9O85_00730: dihydrodipicolinate synthase family protein [K01639; EC 4.1.3.3]
L9O85_08760: dihydrodipicolinate synthase family protein [K01639; EC 4.1.3.3]

## Compounds on the reference map, across all species
UDP-glucose; D-Glucose; UDP-N-acetyl-alpha-D-glucosamine; UDP-alpha-D-galactose; D-Fructose 6-phosphate; D-Fructose; GDP-mannose; D-Glucose 1-phosphate; CMP-N-acetylneuraminate; N-Acetyl-D-glucosamine; D-Mannose; UDP-glucuronate; D-Xylose; UDP-D-xylose; D-Glucuronate; UDP-N-acetyl-D-galactosamine; D-Arabinose; L-Arabinose; alpha-D-Glucose; N-Acetylneuraminate; D-Mannose 6-phosphate; GDP-L-fucose; D-Glucosamine; D-Galacturonate; D-Glucosamine 6-phosphate; N-Acetyl-D-glucosamine 6-phosphate; GDP-glucose; alpha-D-Galactose 1-phosphate; Chitin; ADP-glucose; CDP-glucose; UDP-D-galacturonate; D-Mannose 1-phosphate; N-Acetyl-D-mannosamine; alpha-D-Glucose 6-phosphate; Pectin; Chitosan; UDP-L-arabinose; GDP-D-mannuronate; alpha-D-Galactose; Ferricytochrome b5; Ferrocytochrome b5; L-Fucose; UDP-N-acetylmuramate; N-Acetyl-D-galactosamine; UDP-N-acetyl-D-mannosamine; CDP-4-dehydro-6-deoxy-D-glucose; GDP-4-dehydro-6-deoxy-D-mannose; UDP-apiose; Chitobiose; CDP-abequose; UDP-L-rhamnose; GDP-L-galactose; 1,4-beta-D-Xylan; Arabinan; N-Acetylmuramate; GDP-6-deoxy-D-talose; L-Fucose 1-phosphate; GDP-6-deoxy-D-mannose; N-Glycoloyl-neuraminate; CDP-3,6-dideoxy-D-glucose; CDP-3,6-dideoxy-D-mannose; CMP-N-glycoloylneuraminate; UDP-alpha-D-galactofuranose; beta-L-Arabinose 1-phosphate; 1-Phospho-alpha-D-galacturonate; UDP-4-dehydro-6-deoxy-D-glucose; N-Acetyl-D-mannosamine 6-phosphate; CDP-4-dehydro-3,6-dideoxy-D-glucose; N-Acetyl-alpha-D-glucosamine 1-phosphate; UDP-N-acetyl-2-amino-2-deoxy-D-glucuronate; UDP-2-acetamido-4-dehydro-2,6-dideoxyglucose; UDP-2-acetamido-4-amino-2,4,6-trideoxy-alpha-D-glucose; UDP-N-acetyl-3-(1-carboxyvinyl)-D-glucosamine; D-Glucuronate 1-phosphate; D-Glucosaminide; alpha-D-Glucosamine 1-phosphate; UDP-N-acetyl-D-mannosaminouronate; N-Acetylneuraminate 9-phosphate; D-Galactosamine 6-phosphate; UDP-6-sulfoquinovose; UDP-N-acetyl-D-galactosaminuronic acid; GDP-L-gulose; UDP-L-Ara4N; UDP-L-Ara4FN; UDP-L-Ara4O; Undecaprenyl phosphate alpha-L-Ara4FN; Undecaprenyl phosphate alpha-L-Ara4N; alpha-D-Arabinopyranose 1-phosphate; N-Acetylmuramic acid 6-phosphate; GDP-D-arabinopyranose; CDP-4-dehydro-3,6-dideoxy-D-glucose epimer; CDP-ascarylose; UDP-4-keto-rhamnose; N-Acetyl-alpha-D-galactosamine 1-phosphate; UDP-L-arabinofuranose; UDP-2,3-diacetamido-2,3-dideoxy-alpha-D-glucuronate; UDP-2,3-diacetamido-2,3-dideoxy-alpha-D-mannuronate; 1,6-Anhydro-N-acetyl-beta-muramate; UDP-2-acetamido-2,6-dideoxy-beta-L-arabino-hexos-4-ulose; UDP-4-amino-4,6-dideoxy-N-acetyl-beta-L-altrosamine; UDP-2,4-bis(acetamido)-2,4,6-trideoxy-beta-L-altropyranose; 2,4-Bis(acetamido)-2,4,6-trideoxy-beta-L-altropyranose; Pseudaminic acid; CMP-pseudaminic acid; UDP-N,N'-diacetylbacillosamine; UDP-2-acetamido-3-amino-2,3-dideoxy-alpha-D-glucuronate; UDP-2-acetamido-2-deoxy-alpha-D-ribo-hex-3-uluronate; N,N'-Diacetyllegionaminate; CMP-N,N'-diacetyllegionaminate; 2,4-Diacetamido-2,4,6-trideoxy-D-mannopyranose; GDP-4-amino-4,6-dideoxy-alpha-D-mannose; GDP-4-acetamido-4,6-dideoxy-alpha-D-mannose; 3-Deoxy-D-glycero-D-galacto-non-2-ulopyranosonate; N-Acetylmuramic acid alpha-1-phosphate; 3-Deoxy-D-glycero-D-galacto-non-2-ulopyranosonate 9-phosphate; CMP-3-deoxy-D-glycero-D-galacto-non-2-ulopyranosonate; alpha-D-Galactosamine 1-phosphate; UDP-N-acetyl-alpha-D-xylosamine

## Modules complete in this genome
UDP-GlcNAc biosynthesis, prokaryotes, Fru-6P => UDP-GlcNAc (M00909)
UDP-MurNAc biosynthesis, Fru-6P => UDP-MurNAc (M00995)
UDP-Galf biosynthesis, UDP-Glc => UDP-Galf (M01004)

## Related pathways
Glycolysis / Gluconeogenesis; Pentose and glucuronate interconversions; Fructose and mannose metabolism; Galactose metabolism; Ascorbate and aldarate metabolism; Starch and sucrose metabolism; Peptidoglycan biosynthesis
